A KEGG organism pathway
Organism: Erysipelotrichaceae bacterium I46 (Prokaryotes > Bacteria > other Bacillota > unclassified Erysipelotrichaceae)
Projected from a reference pathway through KEGG orthologs, so not all of it need apply to this organism.

Interactions and regulation (reference wiring, genes placed by orthology)
  Key: -> activation, -| inhibition, => induced expression, =| repressed expression, --- binding, -+- dissociation, ..> indirect effect, -/- lost interaction, ... state change.
  Orthophosphate is linked to the complex of A4V01_12620 [pstB] + A4V01_12625 [pstA] + A4V01_12630 [pstC] + A4V01_12635 [pstS] (relation type not given)
  Orthophosphoric monoester is linked to the complex of A4V01_08035 [phnC] + A4V01_08040 [phnE]/A4V01_08045 [phnE] + A4V01_08030 [phnD] (relation type not given)
  Teichoic acid is linked to the complex of A4V01_20955 [tagH] + A4V01_20960 [tagG] (relation type not given)
  Bacitracin is linked to the complex of A4V01_18500 [bcrA] + A4V01_18505 [bcrB] (relation type not given)
  Spermidine/Putrescine is linked to the complex of A4V01_15930 [potA] + A4V01_15925 [potB] + A4V01_15920 [potD] (relation type not given)
  Fe3+ is linked to the complex of A4V01_05695 [afuC]/A4V01_08550 [afuC] + A4V01_05700 [afuB]/A4V01_08555 [afuB] + A4V01_08545 [afuA] (relation type not given)
  Lipoprotein is linked to A4V01_02160 [lolD] (relation type not given)
  Bacitracin is linked to the complex of A4V01_16105 [bceA] + A4V01_16100 [bceB] (relation type not given)
  L-Arginine/L-Lysine/L-Histidine is linked to the complex of A4V01_15060 [artP] + A4V01_15070 [artQ] + glnQ (relation type not given)
  Maltose/Maltodextrin is linked to A4V01_17680 [msmX]/A4V01_17970 [msmX]/A4V01_18100 [msmX] (relation type not given)
  Betaine/Choline/L-Proline is linked to the complex of A4V01_14530 [opuA]/A4V01_01150 [opuA] + A4V01_14525 [opuC]/A4V01_01145 [opuC] (relation type not given)
  Galactose oligosaccharide/Cyclomaltodextrin/Maltodextrin is linked to A4V01_17680 [msmX]/A4V01_17970 [msmX]/A4V01_18100 [msmX] (relation type not given)
  L-Lysine is linked to the complex of A4V01_15825 [lysY] + A4V01_15830 [lysX2] + A4V01_15835 [lysX1] (relation type not given)
  L-Valine/L-Leucine/L-Isoleucine is linked to the complex of A4V01_05015 [livF] + A4V01_05010 [livG] + A4V01_05005 [livM] + A4V01_05000 [livH] + A4V01_04995 [livK] (relation type not given)
  Melibiose/Raffinose/Isomaltotriose is linked to A4V01_17680 [msmX]/A4V01_17970 [msmX]/A4V01_18100 [msmX] (relation type not given)
  Mannitol/D-Sorbitol is linked to A4V01_17680 [msmX]/A4V01_17970 [msmX]/A4V01_18100 [msmX] (relation type not given)
  D-Methionine is linked to the complex of A4V01_09840 [metN] + A4V01_09845 [metI] + A4V01_09850 [metQ] (relation type not given)
  Sucrose/Maltose/alpha,alpha-Trehalose is linked to A4V01_17680 [msmX]/A4V01_17970 [msmX]/A4V01_18100 [msmX] (relation type not given)
  Oligopeptide is linked to the complex of A4V01_05040 [oppF] + A4V01_05035 [oppD] + A4V01_05030 [oppC] + A4V01_05025 [oppB] + A4V01_05095 [oppA] (relation type not given)
  N-Acetyl-D-glucosamine is linked to the complex of A4V01_17985 [ngcG] + A4V01_17990 [ngcF] + A4V01_17995 [ngcE] (relation type not given)
  Cellobiose is linked to A4V01_17680 [msmX]/A4V01_17970 [msmX]/A4V01_18100 [msmX] (relation type not given)
  alpha-1,5-L-Arabinobiose/alpha-1,5-L-Arabinotriose/alpha-1,5-L-Arabinotetraose is linked to A4V01_17680 [msmX]/A4V01_17970 [msmX]/A4V01_18100 [msmX] (relation type not given)
  Chitobiose is linked to A4V01_17680 [msmX]/A4V01_17970 [msmX]/A4V01_18100 [msmX] (relation type not given)
  D-Glucose/D-Mannose is linked to A4V01_17680 [msmX]/A4V01_17970 [msmX]/A4V01_18100 [msmX] (relation type not given)
  Adenosine/Inosine/Uridine is linked to the complex of A4V01_11615 [bmpA] + A4V01_11630 [nupC] + A4V01_11620 [nupA] + A4V01_11625 [nupB] (relation type not given)
  Zinc cation is linked to A4V01_09960 [znuA] (relation type not given)
  AI-2/D-Ribose/D-Xylose is linked to A4V01_06275 [rbsB] (relation type not given)
  Biotin is linked to A4V01_06740 [bioY] (relation type not given)
  Biotin is linked to the complex of A4V01_05655 [ecfT] + A4V01_05645 [ecfA1] + A4V01_06740 [bioY] + A4V01_05650 [ecfA2] (relation type not given)

Genes
  A4V01_08545: iron ABC transporter substrate-binding protein [K02012]
  A4V01_05700: DNA-binding protein [K02011]
  A4V01_08555: phosphonate ABC transporter permease [K02011]
  A4V01_05695: ABC transporter [K02010; EC 7.2.2.7]
  A4V01_08550: ABC transporter [K02010; EC 7.2.2.7]
  A4V01_15920: spermidine/putrescine ABC transporter substrate-binding protein [K11069]
  A4V01_15925: ABC transporter permease [K11071]
  A4V01_15930: spermidine/putrescine ABC transporter ATP-binding protein [K11072; EC 7.6.2.11]
  A4V01_14525: ABC transporter permease [K05845]
  A4V01_01145: glycine/betaine ABC transporter substrate-binding protein [K05845]
  A4V01_14530: proline/glycine betaine ABC transporter ATP-binding protein [K05847; EC 7.6.2.9]
  A4V01_01150: glycine/betaine ABC transporter ATP-binding protein [K05847; EC 7.6.2.9]
  A4V01_17680: sugar ABC transporter ATP-binding protein [K10112; EC 7.5.2.-]
  A4V01_17970: sugar ABC transporter ATP-binding protein [K10112; EC 7.5.2.-]
  A4V01_18100: sugar ABC transporter ATP-binding protein [K10112; EC 7.5.2.-]
  A4V01_17995: carbohydrate ABC transporter substrate-binding protein [K10200]
  A4V01_17990: ABC transporter permease [K10201]
  A4V01_17985: ABC transporter [K10202]
  A4V01_11615: BMP family ABC transporter substrate-binding protein [K07335]
  A4V01_11625: ABC transporter permease [K23535]
  A4V01_11630: ABC transporter permease [K23536]
  A4V01_11620: heme ABC transporter ATP-binding protein [K23537]
  A4V01_06275: GntR family transcriptional regulator [K10439]
  A4V01_12635: hypothetical protein [K02040]
  A4V01_12630: phosphate ABC transporter permease subunit PstC [K02037]
  A4V01_12625: phosphate ABC transporter, permease protein PstA [K02038]
  A4V01_12620: phosphate ABC transporter ATP-binding protein [K02036; EC 7.3.2.1]
  A4V01_08030: phosphate ABC transporter substrate-binding protein [K02044]
  A4V01_08040: phosphonate ABC transporter permease [K02042]
  A4V01_08045: phosphonate ABC transporter permease [K02042]
  A4V01_08035: phosphonate ABC transporter ATP-binding protein [K02041; EC 7.3.2.2]
  A4V01_15060: hypothetical protein [K23059]
  A4V01_15070: amino acid ABC transporter permease [K17077]
  glnQ (A4V01_15065): glutamine ABC transporter ATP-binding protein [K23060; EC 7.4.2.1]
  A4V01_15835: ABC transporter substrate-binding protein [K17073]
  A4V01_15830: amino acid ABC transporter substrate-binding protein [K17074]
  A4V01_15825: ABC transporter [K17076]
  A4V01_04995: branched-chain amino acid ABC transporter substrate-binding protein [K01999]
  A4V01_05000: branched-chain amino acid ABC transporter permease [K01997]
  A4V01_05005: branched-chain amino acid ABC transporter permease [K01998]
  A4V01_05010: ABC transporter ATP-binding protein [K01995]
  A4V01_05015: ABC transporter ATP-binding protein [K01996]
  A4V01_09850: metal ABC transporter substrate-binding protein [K02073]
  A4V01_09845: ABC transporter permease [K02072]
  A4V01_09840: methionine ABC transporter ATP-binding protein [K02071]
  A4V01_05095: peptide-binding protein [K15580]
  A4V01_05025: peptide ABC transporter permease [K15581]
  A4V01_05030: diguanylate cyclase [K15582]
  A4V01_05035: ABC transporter ATP-binding protein [K15583]
  A4V01_05040: ABC transporter ATP-binding protein [K10823]
  A4V01_09960: laminin-binding protein [K09815]
  A4V01_06740: biotin transporter BioY [K03523]
  A4V01_05655: transporter [K16785]
  A4V01_05645: energy-coupling factor transporter ATPase [K16786; EC 7.-.-.-]
  A4V01_05650: energy-coupling factor transporter ATPase [K16787; EC 7.-.-.-]
  A4V01_12225: ABC transporter permease [K11051]
  A4V01_18455: ABC transporter ATP-binding protein [K11050]
  A4V01_20960: teichoic acid translocation permease [K09692]
  A4V01_20955: transposase [K09693; EC 7.5.2.4]
  A4V01_18505: bacitracin ABC transporter permease [K19310]
  A4V01_18500: bacitracin ABC transporter ATP-binding protein [K19309]
  A4V01_16100: ABC transporter permease [K11632]
  A4V01_16105: bacitracin ABC transporter ATP-binding protein [K11631]
  A4V01_10500: bacteriocin ABC transporter permease [K20491]
  A4V01_10495: antibiotic ABC transporter [K20492]
  A4V01_10505: lantibiotic ABC transporter ATP-binding protein [K20490]
  A4V01_02160: ABC transporter ATP-binding protein [K09810; EC 7.6.2.-]
  A4V01_06745: ABC transporter permease [K09811]
  A4V01_21045: cell division protein [K09811]
  A4V01_21060: cell division protein [K09811]
  A4V01_21050: cell division ATP-binding protein FtsE [K09812]
  A4V01_21065: cell division ATP-binding protein FtsE [K09812]
  A4V01_03480: hypothetical protein [K16919]
  A4V01_03475: ABC transporter ATP-binding protein [K16921]
  A4V01_06645: multidrug ABC transporter ATP-binding protein [K18887]
  A4V01_19930: ABC transporter [K18887]
  A4V01_15295: ABC transporter [K18887]
  A4V01_04170: ABC transporter [K18887]
  A4V01_06650: ABC transporter [K18888]
  A4V01_04175: ABC transporter [K18888]
  A4V01_19925: multidrug ABC transporter ATP-binding protein [K18888]
  A4V01_15290: multidrug ABC transporter ATP-binding protein [K18888]
  A4V01_06945: MsrC protein [K18231]

This pathway is ABC transporters - Erysipelotrichaceae bacterium I46.
KEGG pathway erb02010
Class: Environmental Information Processing > Membrane transport
